A KEGG organism pathway
Organism: Vibrio aestuarianus 08_114_4T3 (Prokaryotes > Bacteria > other Gammaproteobacteria > Vibrionales)
Projected from a reference pathway through KEGG orthologs, so not all of it need apply to this organism.
Only part of this genome's gene assignments is listed here.

[Reaction sequence 1 (genes listed for only part of it)]
(1) Palmitoyl-CoA => trans-Hexadec-2-enoyl-CoA. Reaction R01279.
(2) trans-Hexadec-2-enoyl-CoA <=> (S)-3-Hydroxyhexadecanoyl-CoA. (S)-3-Hydroxyhexadecanoyl-CoA <=> trans-Hexadec-2-enoyl-CoA + H2O (R04738, EC 4.2.1.17). Catalysed by 3-hydroxyacyl-CoA dehydrogenase / enoyl-CoA hydratase / 3-hydroxybutyryl-CoA epimerase: fadJ (MCL31_02080).
(3) (S)-3-Hydroxyhexadecanoyl-CoA <=> 3-Oxopalmitoyl-CoA. (S)-3-Hydroxyhexadecanoyl-CoA + NAD+ <=> 3-Oxopalmitoyl-CoA + NADH + H+ (R04737, EC 1.1.1.35). Catalysed by 3-hydroxyacyl-CoA dehydrogenase / enoyl-CoA hydratase / 3-hydroxybutyryl-CoA epimerase: fadJ.
(4) 3-Oxopalmitoyl-CoA <=> Tetradecanoyl-CoA + Acetyl-CoA. Tetradecanoyl-CoA + Acetyl-CoA <=> CoA + 3-Oxopalmitoyl-CoA (R03991, EC 2.3.1.16). Catalysed by acetyl-CoA acyltransferase: fadI (MCL31_02085), fadA (MCL31_06975).
(5) Tetradecanoyl-CoA => trans-Tetradec-2-enoyl-CoA. Reaction R03990.
(6) trans-Tetradec-2-enoyl-CoA <=> (S)-3-Hydroxytetradecanoyl-CoA. (S)-3-Hydroxytetradecanoyl-CoA <=> trans-Tetradec-2-enoyl-CoA + H2O (R04740, EC 4.2.1.17). Catalysed by 3-hydroxyacyl-CoA dehydrogenase / enoyl-CoA hydratase / 3-hydroxybutyryl-CoA epimerase: fadJ.
(7) (S)-3-Hydroxytetradecanoyl-CoA <=> 3-Oxotetradecanoyl-CoA. (S)-3-Hydroxytetradecanoyl-CoA + NAD+ <=> 3-Oxotetradecanoyl-CoA + NADH (R04739, EC 1.1.1.35). Catalysed by 3-hydroxyacyl-CoA dehydrogenase / enoyl-CoA hydratase / 3-hydroxybutyryl-CoA epimerase: fadJ.
(8) 3-Oxotetradecanoyl-CoA <=> Lauroyl-CoA + Acetyl-CoA. Lauroyl-CoA + Acetyl-CoA <=> CoA + 3-Oxotetradecanoyl-CoA (R03858, EC 2.3.1.16). Catalysed by acetyl-CoA acyltransferase: fadI, fadA.
(9) Lauroyl-CoA => 2-trans-Dodecenoyl-CoA. Reaction R03857.
(10) 2-trans-Dodecenoyl-CoA <=> (S)-3-Hydroxydodecanoyl-CoA. (S)-3-Hydroxydodecanoyl-CoA <=> 2-trans-Dodecenoyl-CoA + H2O (R04170, EC 4.2.1.17). Catalysed by 3-hydroxyacyl-CoA dehydrogenase / enoyl-CoA hydratase / 3-hydroxybutyryl-CoA epimerase: fadJ.
(11) (S)-3-Hydroxydodecanoyl-CoA <=> 3-Oxododecanoyl-CoA. (S)-3-Hydroxydodecanoyl-CoA + NAD+ <=> 3-Oxododecanoyl-CoA + NADH + H+ (R04741, EC 1.1.1.35). Catalysed by 3-hydroxyacyl-CoA dehydrogenase / enoyl-CoA hydratase / 3-hydroxybutyryl-CoA epimerase: fadJ.
(12) 3-Oxododecanoyl-CoA <=> Decanoyl-CoA + Acetyl-CoA. Decanoyl-CoA + Acetyl-CoA <=> CoA + 3-Oxododecanoyl-CoA (R04742, EC 2.3.1.16). Catalysed by acetyl-CoA acyltransferase: fadI, fadA.
(13) Decanoyl-CoA => trans-Dec-2-enoyl-CoA. Reaction R04754.
(14) trans-Dec-2-enoyl-CoA <=> (S)-Hydroxydecanoyl-CoA. (S)-Hydroxydecanoyl-CoA <=> trans-Dec-2-enoyl-CoA + H2O (R04744, EC 4.2.1.17). Catalysed by 3-hydroxyacyl-CoA dehydrogenase / enoyl-CoA hydratase / 3-hydroxybutyryl-CoA epimerase: fadJ.
(15) (S)-Hydroxydecanoyl-CoA <=> 3-Oxodecanoyl-CoA. Reaction R04743.
(16) 3-Oxodecanoyl-CoA <=> Octanoyl-CoA + Acetyl-CoA. Octanoyl-CoA + Acetyl-CoA <=> CoA + 3-Oxodecanoyl-CoA (R03778, EC 2.3.1.16). Catalysed by acetyl-CoA acyltransferase: fadI, fadA.
(17) Octanoyl-CoA => trans-Oct-2-enoyl-CoA. Reaction R03777.
(18) trans-Oct-2-enoyl-CoA <=> (S)-3-Hydroxyoctanoyl-CoA. (S)-3-Hydroxyoctanoyl-CoA <=> trans-Oct-2-enoyl-CoA + H2O (R04746, EC 4.2.1.17). Catalysed by 3-hydroxyacyl-CoA dehydrogenase / enoyl-CoA hydratase / 3-hydroxybutyryl-CoA epimerase: fadJ.
(19) (S)-3-Hydroxyoctanoyl-CoA <=> 3-Oxooctanoyl-CoA. (S)-3-Hydroxyoctanoyl-CoA + NAD+ <=> 3-Oxooctanoyl-CoA + NADH + H+ (R04745, EC 1.1.1.35). Catalysed by 3-hydroxyacyl-CoA dehydrogenase / enoyl-CoA hydratase / 3-hydroxybutyryl-CoA epimerase: fadJ.
(20) 3-Oxooctanoyl-CoA <=> Hexanoyl-CoA + Acetyl-CoA. Hexanoyl-CoA + Acetyl-CoA <=> CoA + 3-Oxooctanoyl-CoA (R04747, EC 2.3.1.16). Catalysed by acetyl-CoA acyltransferase: fadI, fadA.
(21) Hexanoyl-CoA => trans-Hex-2-enoyl-CoA. Reaction R04751.
(22) trans-Hex-2-enoyl-CoA <=> (S)-Hydroxyhexanoyl-CoA. (S)-Hydroxyhexanoyl-CoA <=> trans-Hex-2-enoyl-CoA + H2O (R04749, EC 4.2.1.17). Catalysed by 3-hydroxyacyl-CoA dehydrogenase / enoyl-CoA hydratase / 3-hydroxybutyryl-CoA epimerase: fadJ.
(23) (S)-Hydroxyhexanoyl-CoA <=> 3-Oxohexanoyl-CoA. (S)-Hydroxyhexanoyl-CoA + NAD+ <=> 3-Oxohexanoyl-CoA + NADH + H+ (R04748, EC 1.1.1.35). Catalysed by 3-hydroxyacyl-CoA dehydrogenase / enoyl-CoA hydratase / 3-hydroxybutyryl-CoA epimerase: fadJ.
(24) 3-Oxohexanoyl-CoA <=> Butanoyl-CoA + Acetyl-CoA. Acetyl-CoA + Butanoyl-CoA <=> CoA + 3-Oxohexanoyl-CoA (R01177, EC 2.3.1.16). Catalysed by acetyl-CoA acyltransferase: fadI, fadA.
(25) Butanoyl-CoA => Crotonoyl-CoA. Reaction R01175.
(26) Crotonoyl-CoA <=> (S)-3-Hydroxybutanoyl-CoA. (S)-3-Hydroxybutanoyl-CoA <=> Crotonoyl-CoA + H2O (R03026, EC 4.2.1.17). Catalysed by 3-hydroxyacyl-CoA dehydrogenase / enoyl-CoA hydratase / 3-hydroxybutyryl-CoA epimerase: fadJ.
(27) (S)-3-Hydroxybutanoyl-CoA <=> Acetoacetyl-CoA. (S)-3-Hydroxybutanoyl-CoA + NAD+ <=> Acetoacetyl-CoA + NADH + H+ (R01975, EC 1.1.1.35). Catalysed by 3-hydroxyacyl-CoA dehydrogenase / enoyl-CoA hydratase / 3-hydroxybutyryl-CoA epimerase: fadJ.
(28) Acetoacetyl-CoA <=> Acetyl-CoA. 2 Acetyl-CoA <=> CoA + Acetoacetyl-CoA (R00238, EC 2.3.1.16). Catalysed by acetyl-CoA acyltransferase: fadI, fadA.

[Further reactions]
  (S)-3-Hydroxybutanoyl-CoA <=> (R)-3-Hydroxybutanoyl-CoA (R03276, EC 5.1.2.3). Catalysed by 3-hydroxyacyl-CoA dehydrogenase / enoyl-CoA hydratase / 3-hydroxybutyryl-CoA epimerase: fadJ.
  Primary alcohol <=> Aldehyde. Primary alcohol + NAD+ <=> Aldehyde + NADH + H+ (R00623, EC 1.1.1.1). Catalysed by acetaldehyde dehydrogenase / alcohol dehydrogenase: adhE (MCL31_11845).

Name of this pathway: Fatty acid degradation - Vibrio aestuarianus 08_114_4T3
KEGG pathway vaes00071
Class: Metabolism > Lipid metabolism
